A KEGG organism pathway
Organism: Parasteatoda tepidariorum (common house spider) (Eukaryotes > Animals > other Arthropods > Chelicerates)
Genes are placed on KEGG's reference pathway by orthology. The organism may not use every step.

## Reactions
* UDP-N-acetyl-D-galactosamine + [Protein]-L-serine <=> UDP + Tn antigen (R05907, EC 2.4.1.41). Catalysed by polypeptide N-acetylgalactosaminyltransferase: 107436245, 107436472, 107436969, 107439155, 107440569, 107440681, 107443565, 107443568, 107448188, 107450008, 107453380, Pgant6 (107453765), Pgant7 (107454031), Pgant9 (107454270).
* UDP-D-galactose + Tn antigen <=> UDP + Thomsen-Friedenreich antigen (R05908, EC 2.4.1.122). Catalysed by glycoprotein-N-acetylgalactosamine 3-beta-galactosyltransferase: 107444801.
* Dolichyl phosphate D-mannose + [Protein]-L-serine <=> Dolichyl phosphate + G13027 (R07620, EC 2.4.1.109). Catalysed by dolichyl-phosphate-mannose-protein mannosyltransferase: rt (107443736), tw (107452416).
* UDP-D-xylose + G13051 <=> UDP + G03532 (R09290, EC 2.4.2.42). Catalysed by UDP-D-xylose:beta-D-glucoside alpha-1,3-D-xylosyltransferase: shams (107440914).
* GDP-L-fucose + [Protein]-L-serine <=> GDP + G13052 (R09295, EC 2.4.1.221). Catalysed by peptide-O-fucosyltransferase: O-fut2 (107452897).
* UDP-N-acetyl-D-glucosamine + G13052 <=> UDP + G13053 (R09296, EC 2.4.1.222). Catalysed by fringe: fng (107441830).
* UDP-N-acetyl-D-glucosamine + [Protein]-L-serine <=> UDP + G12573 (R09304, EC 2.4.1.255). Catalysed by protein O-GlcNAc transferase: sxc (107442002); EGF domain-specific O-GlcNAc transferase: Eogt (107451284).
* UDP-D-glucose + [Protein]-L-serine <=> UDP + G13051 (R09315, EC 2.4.1.376). Catalysed by EGF-domain serine glucosyl/xylosyltransferase: 107452840.
* UDP-D-glucose + G13052 <=> UDP + G10981 (R09316, EC 2.4.1.-). Catalysed by UDP-glucose:O-linked fucose beta-1,3-glucosyltransferase: 107448346.
* UDP-D-xylose + G03532 <=> UDP + G10913 (R12637, EC 2.4.2.62). Catalysed by xylosyl alpha-1,3-xylosyltransferase: 107452048, 107453466.

## Other genes on the map
* FucTB (107442866): alpha-(1,3)-fucosyltransferase 10 [K09669; EC 2.4.1.221]
* 107439562: alpha-(1,3)-fucosyltransferase 11 [K11257; EC 2.4.1.221]

This pathway is Other types of O-glycan biosynthesis - Parasteatoda tepidariorum (common house spider).
KEGG pathway ptep00514
Class: Metabolism > Glycan biosynthesis and metabolism
